Folate polyglutamylation II

Organism: Gossypium raimondii
Source: Plant Reactome R-GRA-1119484; GO: tetrahydrofolylpolyglutamate biosynthetic process (GO:0046901)

Inferred computationally, by protein orthology, from the curated rice pathway; names of forms and residue numbers follow that pathway's proteins.

Parent pathway: Cofactor biosyntheses

Steps:

(1) Folatepolyglutamate(n)
Reaction: a folylpolyglutamate(n+1) => L-Glu + a folylpolyglutamate(n)
Location: cytosol
Catalyst: Homologues of gamma-glutamyl hydrolase precursor (LOC_OS05G44130.1), gamma-glutamyl-peptidase activity (EC 3.4.19.9)
Where:
  L-Glu = L-glutamate(1-)
  Homologues of gamma-glutamyl hydrolase precursor (LOC_OS05G44130.1) = any of LOC105777093, LOC105777125

Participating genes (2): LOC105777093, LOC105777125